Polypeptide chain elongation in Dissulfurispira thermophila

Class: Protein biosynthesis. Proteins placed by automatic annotation (unreviewed entries).

Other members. Genes: efp (JZK55_21240, A0A7G1H4W2)
